A KEGG organism pathway
Organism: Methanobacterium formicicum BRM9 (Prokaryotes > Archaea > Methanobacteriota > Methanobacterium)
The steps and any description are KEGG's general ones. This genome's genes are matched to them by orthology.

[Reactions]
UDP-glucose <=> UDP-glucuronate. UDP-glucose + H2O + 2 NAD+ <=> UDP-glucuronate + 2 NADH + 2 H+ (R00286, EC 1.1.1.22). Catalysed by UDPglucose 6-dehydrogenase: BRM9_0683.
D-Glucose 1-phosphate => UDP-glucose. UTP + D-Glucose 1-phosphate <=> Diphosphate + UDP-glucose (R00289, EC 2.7.7.9). Catalysed by UTP--glucose-1-phosphate uridylyltransferase: galU (BRM9_1969).
D-Ribulose 1-phosphate <=> Glycerone phosphate + Glycolaldehyde (R12696, EC 4.1.2.17). Catalysed by L-fuculose-phosphate aldolase: fucA (BRM9_2383).

Name of this pathway: Pentose and glucuronate interconversions - Methanobacterium formicicum BRM9
KEGG pathway mfc00040
Class: Metabolism > Carbohydrate metabolism
